Organism: Handroanthus impetiginosus. Proteins placed by automatic annotation (unreviewed entries).

Other members. Genes: CDL12_26190 (A0A2G9G7N4), CDL12_12995 (A0A2G9HAP0), CDL12_10925 (A0A2G9HG07), CDL12_06555 (A0A2G9HTA1)

Pathway: 1-deoxy-D-xylulose 5-phosphate biosynthesis (metabolic intermediate biosynthesis) in Handroanthus impetiginosus.
